Clusters of the STRING functional association network
Organism: Vigna angularis

Solute:sodium symporter activity, and Gdt1 family: A0A0L9TAH2, A0A0L9TUS9, A0A0L9U3Q7, A0A0L9U4V1, A0A0L9UJ22
Fanconi anaemia nuclear complex, and SUMOylation of SUMOylation proteins: A0A0L9TF64, A0A0L9THR2, A0A0L9TRH7, A0A0L9USJ6, A0A0L9VJ01
Mostly uncharacterized, incl. Protein of unknown function (DUF1645), and GBF-interacting protein 1, N-terminal: A0A0L9TCY9, A0A0L9TDJ6, A0A0L9TET4, A0A0L9TF95, A0A0L9TJT3, A0A0L9TM51, A0A0L9TMG6, A0A0L9TRK7, A0A0L9TS68, A0A0L9TUM7, A0A0L9TYD6, A0A0L9TYT5, A0A0L9U2E5, A0A0L9U3H3, A0A0L9U7N6, A0A0L9U9I0, A0A0L9UAI0, A0A0L9UCG2, A0A0L9UGN6, A0A0L9UHC5, A0A0L9UHM8, A0A0L9USX8, A0A0L9UUC8, A0A0L9UZM2, A0A0L9V1V8, A0A0L9V2K5, A0A0L9V385, A0A0L9V3E8, A0A0L9V7W1, A0A0L9VAC2, A0A0L9VBL5, A0A0L9VDS2, A0A0L9VK02, A0A0L9VMG4, A0A0L9VQ12, A0A0L9VQL1, A0A0L9VQW9, A0A0L9VUM2
Mostly uncharacterized, incl. Protein of unknown function (DUF1645), and GBF-interacting protein 1, N-terminal: A0A0L9TCY9, A0A0L9TDJ6, A0A0L9TET4, A0A0L9TF95, A0A0L9TJT3, A0A0L9TMG6, A0A0L9TRK7, A0A0L9TUM7, A0A0L9TYD6, A0A0L9TYT5, A0A0L9U2E5, A0A0L9U3H3, A0A0L9U7N6, A0A0L9U9I0, A0A0L9UCG2, A0A0L9UHC5, A0A0L9UUC8, A0A0L9UZM2, A0A0L9V1V8, A0A0L9V2K5, A0A0L9V385, A0A0L9V3E8, A0A0L9VDS2, A0A0L9VK02, A0A0L9VMG4, A0A0L9VQL1, A0A0L9VQW9, A0A0L9VUM2
Mixed, incl. Protein of unknown function (DUF1645), and Chloroplast accumulation movement: A0A0L9TCY9, A0A0L9TDJ6, A0A0L9TET4, A0A0L9TMG6, A0A0L9TRK7, A0A0L9TUM7, A0A0L9TYD6, A0A0L9TYT5, A0A0L9U3H3, A0A0L9U9I0, A0A0L9UCG2, A0A0L9UHC5, A0A0L9UUC8, A0A0L9V2K5, A0A0L9VDS2, A0A0L9VMG4, A0A0L9VQL1, A0A0L9VQW9, A0A0L9VUM2
Mixed, incl. Protein of unknown function (DUF1645), and Chloroplast accumulation movement: A0A0L9TMG6, A0A0L9TRK7, A0A0L9TUM7, A0A0L9TYD6, A0A0L9TYT5, A0A0L9U3H3, A0A0L9UCG2, A0A0L9V2K5, A0A0L9VMG4, A0A0L9VQL1, A0A0L9VQW9
Mixed, incl. WRC, and Chloroplast accumulation movement: A0A0L9TUM7, A0A0L9U3H3, A0A0L9V2K5, A0A0L9VMG4, A0A0L9VQL1
Mixed, incl. GBF-interacting protein 1, N-terminal, and Protein of unknown function DUF936, plant: A0A0L9TDJ6, A0A0L9TET4, A0A0L9UHC5, A0A0L9VDS2, A0A0L9VUM2
Mixed, incl. Transcription factor SAC51-like, and GBF-interacting protein 1, N-terminal: A0A0L9TF95, A0A0L9TJT3, A0A0L9U2E5, A0A0L9U7N6, A0A0L9UZM2, A0A0L9V3E8
Mixed, incl. Long-day photoperiodism, flowering, and Zinc finger protein CONSTANS-like: A0A0L9TM51, A0A0L9V7W1, A0A0L9VAC2, A0A0L9VBL5, A0A0L9VQ12
Mixed, incl. PORR family, and mTERF: A0A0L9T4C4, A0A0L9T8T1, A0A0L9TA10, A0A0L9TAW5, A0A0L9TBX5, A0A0L9TFT3, A0A0L9TI87, A0A0L9TLV0, A0A0L9TS64, A0A0L9TWP8, A0A0L9TX79, A0A0L9U1G1, A0A0L9U1R4, A0A0L9U2E0, A0A0L9U374, A0A0L9U7B3, A0A0L9U9F1, A0A0L9UFW5, A0A0L9UT50, A0A0L9UXT1, A0A0L9V1N4, A0A0L9VAI2, A0A0L9VC56, A0A0L9VDK5, A0A0L9VEJ8, A0A0L9VGQ0, A0A0L9VH99, A0A0L9VJB1
Mixed, incl. PORR family, and mTERF: A0A0L9TA10, A0A0L9TAW5, A0A0L9TBX5, A0A0L9TS64, A0A0L9TWP8, A0A0L9TX79, A0A0L9U1R4, A0A0L9U7B3, A0A0L9UFW5, A0A0L9UXT1, A0A0L9V1N4, A0A0L9VC56, A0A0L9VDK5, A0A0L9VGQ0, A0A0L9VH99, A0A0L9VJB1
Mixed, incl. PORR family, and MORF/ORRM1/DAG-like: A0A0L9TA10, A0A0L9TAW5, A0A0L9TWP8, A0A0L9TX79, A0A0L9U1R4, A0A0L9U7B3, A0A0L9UXT1, A0A0L9V1N4, A0A0L9VC56, A0A0L9VGQ0, A0A0L9VJB1
Mixed, incl. MORF/ORRM1/DAG-like, and Protein of unknown function DUF1666: A0A0L9TA10, A0A0L9U1R4, A0A0L9U7B3, A0A0L9UXT1, A0A0L9VGQ0
Cyclophilin-like domain superfamily: A0A0L9T5E8, A0A0L9TFD3, A0A0L9TYS0, A0A0L9UHV7, A0A0L9UTU7, A0A0L9VCR2
Mixed, incl. mTERF, and F-box-like: A0A0L9TBX5, A0A0L9TS64, A0A0L9UFW5, A0A0L9VDK5, A0A0L9VH99
Protein DMP, and Uncharacterized protein At4g22758-like: A0A0L9T4C4, A0A0L9U1G1, A0A0L9U2E0, A0A0L9U374, A0A0L9UT50
Mostly uncharacterized, incl. CD2 antigen cytoplasmic tail-binding protein 2/Lin1, and Dormancy/auxin associated protein: A0A0L9T619, A0A0L9T8S5, A0A0L9TAC6, A0A0L9TBU7, A0A0L9TDZ4, A0A0L9TF84, A0A0L9TFX5, A0A0L9TI80, A0A0L9TJ36, A0A0L9TND5, A0A0L9TNQ9, A0A0L9TS82, A0A0L9TTF9, A0A0L9TYE3, A0A0L9TYW7, A0A0L9TZU7, A0A0L9TZY5, A0A0L9U0J4, A0A0L9U2S4, A0A0L9UBD1, A0A0L9UBQ4, A0A0L9UG79, A0A0L9UH86, A0A0L9UI84, A0A0L9UII1, A0A0L9USQ4, A0A0L9UWA3, A0A0L9UWY0, A0A0L9UY98, A0A0L9V742, A0A0L9V7P6, A0A0L9V8X3, A0A0L9VBV3, A0A0L9VBZ7, A0A0L9VCP2, A0A0L9VDK8, A0A0L9VG04, A0A0L9VG81, A0A0L9VH02, A0A0L9VHL0, A0A0L9VLZ4, A0A0L9VP38, A0A0L9VPH2, A0A0L9VPP3, A0A0L9VPP7, A0A0L9VPY7, A0A0L9VRW5
Mixed, incl. CD2 antigen cytoplasmic tail-binding protein 2/Lin1, and Sorting nexin 2A/B: A0A0L9T619, A0A0L9TBU7, A0A0L9TF84, A0A0L9TJ36, A0A0L9TTF9, A0A0L9TZU7, A0A0L9TZY5, A0A0L9U0J4, A0A0L9U2S4, A0A0L9UH86, A0A0L9UII1, A0A0L9USQ4, A0A0L9UWA3, A0A0L9UWY0, A0A0L9V7P6, A0A0L9VBV3, A0A0L9VBZ7, A0A0L9VDK8, A0A0L9VG04, A0A0L9VG81, A0A0L9VH02, A0A0L9VHL0, A0A0L9VP38, A0A0L9VRW5
Mixed, incl. CD2 antigen cytoplasmic tail-binding protein 2/Lin1, and Sorting nexin 2A/B: A0A0L9T619, A0A0L9TF84, A0A0L9TTF9, A0A0L9TZU7, A0A0L9TZY5, A0A0L9U0J4, A0A0L9U2S4, A0A0L9UH86, A0A0L9UII1, A0A0L9UWA3, A0A0L9UWY0, A0A0L9VBV3, A0A0L9VBZ7, A0A0L9VG04, A0A0L9VG81, A0A0L9VH02, A0A0L9VHL0, A0A0L9VP38
Mixed, incl. Sorting nexin 2A/B, and Photosystem II Pbs27: A0A0L9TF84, A0A0L9TZU7, A0A0L9TZY5, A0A0L9U0J4, A0A0L9U2S4, A0A0L9UH86, A0A0L9UII1, A0A0L9UWA3, A0A0L9UWY0, A0A0L9VBV3, A0A0L9VG04, A0A0L9VG81
Mixed, incl. Sorting nexin 2A/B, and Photosystem II Pbs27: A0A0L9TZY5, A0A0L9U2S4, A0A0L9UH86, A0A0L9UII1, A0A0L9UWY0, A0A0L9VBV3
Mixed, incl. Sorting nexin 2A/B, and Protein RETICULATA-related: A0A0L9TF84, A0A0L9TZU7, A0A0L9U0J4, A0A0L9UWA3, A0A0L9VG04, A0A0L9VG81
CD2 antigen cytoplasmic tail-binding protein 2/Lin1, and Munc13 homology 1: A0A0L9T619, A0A0L9TTF9, A0A0L9VBZ7, A0A0L9VH02, A0A0L9VHL0, A0A0L9VP38
Mixed, incl. Transcription factor bHLH11/121, and MCAfunc domain: A0A0L9TBU7, A0A0L9TJ36, A0A0L9USQ4, A0A0L9V7P6, A0A0L9VDK8, A0A0L9VRW5
Mixed, incl. Dormancy/auxin associated protein, and Group II intron splicing: A0A0L9T8S5, A0A0L9TAC6, A0A0L9TDZ4, A0A0L9TFX5, A0A0L9TI80, A0A0L9TND5, A0A0L9TNQ9, A0A0L9TS82, A0A0L9TYE3, A0A0L9TYW7, A0A0L9UBD1, A0A0L9UBQ4, A0A0L9UI84, A0A0L9UY98, A0A0L9V742, A0A0L9V8X3, A0A0L9VCP2, A0A0L9VLZ4, A0A0L9VPH2, A0A0L9VPP3, A0A0L9VPP7, A0A0L9VPY7
Mixed, incl. Dormancy/auxin associated protein, and MCAfunc domain: A0A0L9T8S5, A0A0L9TI80, A0A0L9TNQ9, A0A0L9TYW7, A0A0L9UBD1, A0A0L9UBQ4, A0A0L9UY98, A0A0L9V8X3, A0A0L9VCP2, A0A0L9VPH2, A0A0L9VPP3
Mixed, incl. MCAfunc domain, and Dormancy/auxin associated protein: A0A0L9T8S5, A0A0L9TNQ9, A0A0L9TYW7, A0A0L9UBD1, A0A0L9VPP3
Mixed, incl. Protein THYLAKOID ASSEMBLY 8-like, and Munc13 homology 1: A0A0L9TAC6, A0A0L9TDZ4, A0A0L9V742, A0A0L9VLZ4, A0A0L9VPY7
Mixed, incl. 5-adenylylsulfate reductase-like 5/7, and Cleavage inducing molecular chaperone: A0A0L9T461, A0A0L9T4R7, A0A0L9TKQ8, A0A0L9UU28, A0A0L9V2J8, A0A0L9VDD1, A0A0L9VDU0, A0A0L9VHM8, A0A0L9VKK4, A0A0L9VRG1
Mixed, incl. 5-adenylylsulfate reductase-like 5/7, and Thiol:disulfide interchange protein TxlA/HCF164: A0A0L9T4R7, A0A0L9TKQ8, A0A0L9VHM8, A0A0L9VKK4, A0A0L9VRG1
Mostly uncharacterized, incl. Male germ cell nucleus, and AT-rich interactive domain-containing protein 4: A0A0L9T3G7, A0A0L9T976, A0A0L9TDM1, A0A0L9TEP7, A0A0L9TQP4, A0A0L9TTC8, A0A0L9TU39, A0A0L9TY34, A0A0L9U1G7, A0A0L9UB79, A0A0L9UJ30, A0A0L9USY7, A0A0L9UTC4, A0A0L9UUD7, A0A0L9UUT7, A0A0L9UVH0, A0A0L9UW25, A0A0L9UX64, A0A0L9UXI3, A0A0L9UY13, A0A0L9UYA9, A0A0L9V823, A0A0L9VBV0, A0A0L9VEF3, A0A0L9VKA2, A0A0L9VPQ9, A0A0L9VPY6, A0A0L9VRX9, A0A0L9VSF4, A0A0L9VTI9
Mixed, incl. Male germ cell nucleus, and AT-rich interactive domain-containing protein 4: A0A0L9T3G7, A0A0L9T976, A0A0L9TDM1, A0A0L9TQP4, A0A0L9TTC8, A0A0L9TY34, A0A0L9U1G7, A0A0L9UB79, A0A0L9UJ30, A0A0L9USY7, A0A0L9UTC4, A0A0L9UVH0, A0A0L9UW25, A0A0L9UX64, A0A0L9UXI3, A0A0L9UY13, A0A0L9UYA9, A0A0L9V823, A0A0L9VEF3, A0A0L9VKA2, A0A0L9VPY6, A0A0L9VRX9, A0A0L9VSF4, A0A0L9VTI9
Mixed, incl. Male germ cell nucleus, and AT-rich interactive domain-containing protein 4: A0A0L9T3G7, A0A0L9T976, A0A0L9TDM1, A0A0L9TQP4, A0A0L9TTC8, A0A0L9TY34, A0A0L9UB79, A0A0L9UVH0, A0A0L9UW25, A0A0L9UX64, A0A0L9UY13, A0A0L9UYA9, A0A0L9V823, A0A0L9VPY6, A0A0L9VRX9, A0A0L9VTI9
Mixed, incl. Male germ cell nucleus, and FAM91 C-terminus: A0A0L9T3G7, A0A0L9T976, A0A0L9TDM1, A0A0L9TY34, A0A0L9UB79, A0A0L9UVH0, A0A0L9UW25, A0A0L9UX64, A0A0L9UYA9, A0A0L9VRX9, A0A0L9VTI9
Mixed, incl. SDE2-like, C-terminal domain, and Negative regulation of ubiquitin protein ligase activity: A0A0L9TXS7, A0A0L9TXY8, A0A0L9U0Q9, A0A0L9U9V9, A0A0L9UGN2, A0A0L9VD42
Mixed, incl. Male germ cell nucleus, and Metallothionein: A0A0L9TDM1, A0A0L9TY34, A0A0L9UVH0, A0A0L9UX64, A0A0L9VRX9, A0A0L9VTI9
Mixed, incl. Peptidase M41-like, and Polyubiquitin modification-dependent protein binding: A0A0L9UJ30, A0A0L9USY7, A0A0L9UTC4, A0A0L9VKA2, A0A0L9VSF4
Mostly uncharacterized, incl. Malonyltransferase activity, and EDS1, EP domain: A0A0L9T319, A0A0L9T432, A0A0L9TEE5, A0A0L9TEN0, A0A0L9TFA2, A0A0L9THG3, A0A0L9THN8, A0A0L9TI56, A0A0L9TJB7, A0A0L9TJN4, A0A0L9TS39, A0A0L9TT90, A0A0L9TTB4, A0A0L9TTM6, A0A0L9TTW2, A0A0L9TW88, A0A0L9TXA1, A0A0L9TXZ0, A0A0L9TYM5, A0A0L9U1V3, A0A0L9U318, A0A0L9U323, A0A0L9U477, A0A0L9U4I7, A0A0L9U8Z1, A0A0L9UAM0, A0A0L9UAR5, A0A0L9UBV4, A0A0L9UC29, A0A0L9UC60, A0A0L9UCR8, A0A0L9UCY5, A0A0L9UDL2, A0A0L9UEG9, A0A0L9UFD1, A0A0L9UJ43, A0A0L9UJD6, A0A0L9UKY1, A0A0L9UMJ6, A0A0L9UQ92, A0A0L9USC1, A0A0L9UVS6, A0A0L9UZI4, A0A0L9V0S6, A0A0L9V3C8, A0A0L9V4I0, A0A0L9V5C4, A0A0L9V8M7, A0A0L9VDC7, A0A0L9VDI1, A0A0L9VGB8, A0A0L9VN74, A0A0L9VNH3, A0A0L9VNS4, A0A0L9VNT0, A0A0L9VPY4, A0A0L9VT96
Mixed, incl. Malonyltransferase activity, and Cell wall/vacuolar inhibitor of fructosidase: A0A0L9TEE5, A0A0L9TEN0, A0A0L9THG3, A0A0L9THN8, A0A0L9TI56, A0A0L9TS39, A0A0L9TTB4, A0A0L9TXA1, A0A0L9TYM5, A0A0L9U1V3, A0A0L9U323, A0A0L9U4I7, A0A0L9UAR5, A0A0L9UBV4, A0A0L9UEG9, A0A0L9UJD6, A0A0L9UMJ6, A0A0L9USC1, A0A0L9UVS6, A0A0L9UZI4, A0A0L9V8M7, A0A0L9VDC7, A0A0L9VGB8, A0A0L9VN74, A0A0L9VNH3, A0A0L9VNS4, A0A0L9VNT0, A0A0L9VT96
